Pathway: Phagosome - Siniperca chuatsi (mandarin fish)
KEGG pathway schu04145
Organism: Siniperca chuatsi (mandarin fish) (Eukaryotes > Animals > Fishes > other Teleostei)
Genes are placed on KEGG's reference pathway by orthology. The organism may not use every step.
Class: Cellular Processes > Transport and catabolism

Phagocytosis is the process of taking in relatively large particles by a cell, and is a central mechanism in the tissue remodeling, inflammation, and defense against infectious agents. A phagosome is formed when the specific receptors on the phagocyte surface recognize ligands on the particle surface. After formation, nascent phagosomes progressively acquire digestive characteristics. This maturation of phagosomes involves regulated interaction with the other membrane organelles, including recycling endosomes, late endosomes and lysosomes. The fusion of phagosomes and lysosomes releases toxic products that kill most bacteria and degrade them into fragments. However, some bacteria have strategies to escape the bactericidal mechanisms associated with phagocytosis and survive within host phagocytes.

## Interactions and regulation (reference wiring, genes placed by orthology)
* Key: -> activation, -| inhibition, => induced expression, =| repressed expression, --- binding, -+- dissociation, ..> indirect effect, -/- lost interaction, ... state change.
* the complex of eea1 + rab5b group (rab5b, rab5c, 122864828 [RAB5A], 122881230 [RAB5A], 122867179 [RAB5C]) --- pik3c3
* the complex of dync1h1 group (dync1h1, dync2h1, dync1i1a, dync1i2a, dync1li1, dync1li2, 122886816 [DYNC1I]) + 122866819 [RAB7A]/122888759 [RAB7A] + 122879431 [RILP] --- the complex of tuba1c group (tuba1c, tuba1a, tuba5, 122862820 [TUBA], 122871760 [TUBA], 122871820 [TUBA], 122871822 [TUBA], 122882531 [TUBA], 122883693 [TUBA], 122886126 [TUBA], 122886127 [TUBA], 122886128 [TUBA]) + tubb6 group (tubb6, tubb4bl, tubb2b, tubb5, tubb1, 122862355 [TUBB], 122864432 [TUBB], 122873339 [TUBB], 122887428 [TUBB])
* tuba1c group --- tubb6 group

## Genes
* pik3c3 (122870475): phosphatidylinositol 3-kinase catalytic subunit type 3 isoform X1 [K00914; EC 2.7.1.137]
* pikfyve (122885026): 1-phosphatidylinositol 3-phosphate 5-kinase isoform X1 [K00921; EC 2.7.1.150]
* 122870088: phosphatidylinositol-4,5-bisphosphate 3-kinase catalytic subunit alpha/beta/delta [K00922; EC 2.7.1.153]
* 122878181: phosphatidylinositol-4,5-bisphosphate 3-kinase catalytic subunit alpha/beta/delta [K00922; EC 2.7.1.153]
* pik3cb (122878474): phosphatidylinositol 4,5-bisphosphate 3-kinase catalytic subunit beta isoform isoform X1 [K00922; EC 2.7.1.153]
* pik3cd (122883224): phosphatidylinositol 4,5-bisphosphate 3-kinase catalytic subunit delta isoform isoform X1 [K00922; EC 2.7.1.153]
* 122886592: phosphatidylinositol-4,5-bisphosphate 3-kinase catalytic subunit alpha/beta/delta [K00922; EC 2.7.1.153]
* alpl (122862405): alkaline phosphatase, tissue-nonspecific isozyme [K01077; EC 3.1.3.1]
* alpi.1 (122877560): alkaline phosphatase, intestinal, tandem duplicate 1 isoform X1 [K01077; EC 3.1.3.1]
* alpi.2 (122877562): intestinal-type alkaline phosphatase [K01077; EC 3.1.3.1]
* alp3 (122879262): alkaline phosphatase, tissue-nonspecific isozyme [K01077; EC 3.1.3.1]
* ctsbb (122863530): LOW QUALITY PROTEIN: cathepsin Bb [K01363; EC 3.4.22.1]
* ctsba (122868696): cathepsin B isoform X1 [K01363; EC 3.4.22.1]
* ctsl.1 (122861907): cathepsin L.1 [K01365; EC 3.4.22.15]
* ctsla (122876100): cathepsin La [K01365; EC 3.4.22.15]
* cts12 (122877172): procathepsin L isoform X1 [K01365; EC 3.4.22.15]
* 122864987: cathepsin S [K01368; EC 3.4.22.27]
* ctss2.1 (122882284): cathepsin S, ortholog2, tandem duplicate 1 [K01368; EC 3.4.22.27]
* 122864988: cathepsin K [K01371; EC 3.4.22.38]
* ctsk (122882285): cathepsin K isoform X1 [K01371; EC 3.4.22.38]
* ctsd (122876586): cathepsin D [K01379; EC 3.4.23.5]
* mmp9 (122883517): matrix metalloproteinase-9 (gelatinase B) [K01403; EC 3.4.24.35]
* dnm1a (122865592): dynamin-1a isoform X1 [K01528; EC 3.6.5.5]
* 122875994: dynamin-1-like isoform X1 [K01528; EC 3.6.5.5]
* dnm3a (122877143): dynamin 1/3 [K01528; EC 3.6.5.5]
* dnm3b (122887571): dynamin-3 [K01528; EC 3.6.5.5]
* atp6v1h (122887658): V-type proton ATPase subunit H isoform X1 [K02144]
* atp6v1ab (122866290): V-type proton ATPase catalytic subunit A [K02145; EC 7.1.2.2]
* 122887910: V-type H+-transporting ATPase subunit A [K02145; EC 7.1.2.2]
* atp6v1b2b (122865590): V-type proton ATPase subunit B, brain isoform [K02147]
* atp6v1b2a (122884099): V-type proton ATPase subunit B, kidney isoform [K02147]
* atp6v1c2 (122861471): V-type proton ATPase subunit C 1-B isoform X1 [K02148]
* atp6v1c1b (122864685): V-type proton ATPase subunit C 1-B [K02148]
* atp6v1c1a (122882149): V-type proton ATPase subunit C 1-A [K02148]
* atp6v1d (122863304): V-type proton ATPase subunit D [K02149]
* atp6v1e1b (122871017): V-type proton ATPase subunit E 1 [K02150]
* atp6v1e1a (122874917): V-type proton ATPase subunit E 1a [K02150]
* atp6v1f (122870904): V-type proton ATPase subunit F [K02151]
* atp6v1g1 (122866112): V-type proton ATPase subunit G 1 [K02152]
* atp6v0e2 (122873894): V-type H+-transporting ATPase subunit e [K02153]
* atp6v0e1 (122880854): V-type H+-transporting ATPase subunit e [K02153]
* atp6v0a2a (122866034): V-type proton ATPase 116 kDa subunit a2 isoform X1 [K02154]
* 122867481: V-type proton ATPase 116 kDa subunit a1-like isoform X1 [K02154]
* atp6v0a1a (122868429): V-type proton ATPase 116 kDa subunit a isoform X1 [K02154]
* atp6v0a2b (122876253): V-type proton ATPase 116 kDa subunit a isoform X1 [K02154]
* 122880332: V-type proton ATPase 116 kDa subunit a3-like [K02154]
* atp6v0cb (122867572): V-type H+-transporting ATPase 16kDa proteolipid subunit [K02155]
* pik3r1 (122865334): phosphatidylinositol 3-kinase regulatory subunit alpha isoform X1 [K02649]
* 122876770: phosphoinositide-3-kinase regulatory subunit alpha/beta/delta [K02649]
* pik3r3b (122877580): phosphoinositide-3-kinase, regulatory subunit 3b (gamma) isoform X1 [K02649]
* 122878127: phosphoinositide-3-kinase regulatory subunit alpha/beta/delta [K02649]
* pik3r2 (122887224): phosphatidylinositol 3-kinase regulatory subunit beta [K02649]
* 122887535: phosphoinositide-3-kinase regulatory subunit alpha/beta/delta [K02649]
* atp6v0b (122886544): V-type H+-transporting ATPase 21kDa proteolipid subunit [K03661]
* atp6ap1b (122882532): V-type H+-transporting ATPase S1 subunit [K03662]
* 122873336: complement C3-like isoform X1 [K03990]
* 122873341: LOW QUALITY PROTEIN: complement C3-like [K03990]
* 122873342: LOW QUALITY PROTEIN: complement C3-like [K03990]
* 122867758: ras-related C3 botulinum toxin substrate 1-like isoform X1 [K04392]
* 122869368: ras-related C3 botulinum toxin substrate 1 isoform X1 [K04392]
* dctn1b (122861850): dynactin subunit 1 isoform X1 [K04648]
* 122869977: dynactin subunit 1-like isoform X1 [K04648]
* thbs4b (122865532): thrombospondin-4-B [K04659]
* 122867644: thrombospondin-2-like isoform X1 [K04659]
* thbs4a (122876415): thrombospondin-4a [K04659]
* 122878156: cartilage oligomeric matrix protein [K04659]
* thbs3a (122881071): thrombospondin-3a [K04659]
* thbs2a (122884583): thrombospondin-2 isoform X1 [K04659]
* cftr (122874653): cystic fibrosis transmembrane conductance regulator isoform X1 [K05031; EC 5.6.1.6]
* tlr1 (122880333): toll-like receptor 1 [K05398]
* tap1 (122881501): antigen peptide transporter 1 [K05653; EC 7.4.2.14]
* tap2a (122864409): antigen peptide transporter 2a [K05654; EC 7.4.2.14]
* tap2t (122868208): antigen peptide transporter 2 [K05654; EC 7.4.2.14]
* actb1 (122874135): actin, cytoplasmic 1 isoform X1 [K05692]
* 122876781: actin beta/gamma 1 [K05692]
* itgb1a (122866790): integrin beta-1a isoform X1 [K05719]
* 122887601: integrin beta-1-like isoform X1 [K05719]
* syk (122865229): tyrosine-protein kinase SYK isoform X1 [K05855; EC 2.7.10.2]
* cd36 (122871391): platelet glycoprotein 4 [K06259]
* 122867172: integrin alpha-M-like [K06461]
* itgb2 (122885926): integrin beta-2 [K06464]
* itga2.2 (122876375): integrin alpha-2 [K06481]
* itga5 (122883672): integrin alpha-5 [K06484]
* 122888504: integrin alpha-5-like isoform X1 [K06484]
* itgav (122885133): integrin alpha-V [K06487]
* 122867200: integrin beta-3-like isoform X1 [K06493]
* itgb3a (122868677): integrin beta-3a [K06493]
* 122867587: CD63 antigen-like [K06497]
* cd63 (122883653): CD63 antigen [K06497]
* 122878732: high affinity immunoglobulin gamma Fc receptor I [K06498]
* lamp1a (122873243): lysosome-associated membrane glycoprotein 1a [K06528]
* lamp2 (122880117): lysosome-associated membrane glycoprotein 2 isoform X1 [K06528]
* lamp1b (122885411): lysosome-associated membrane glycoprotein 1b [K06528]
* itgb5 (122885510): integrin beta-5 [K06588]
* 122864240: H-2 class I histocompatibility antigen, L-D alpha chain-like isoform X1 [K06751]
* 122864399: major histocompatibility complex class I-related gene protein-like isoform X1 [K06751]
* 122864401: major histocompatibility complex class I-related gene protein-like [K06751]
* 122864402: major histocompatibility complex class I-related gene protein-like isoform X1 [K06751]
* 122864418: class I histocompatibility antigen, F10 alpha chain-like isoform X1 [K06751]
* 122864421: H-2 class I histocompatibility antigen, Q9 alpha chain isoform X1 [K06751]
* 122864698: major histocompatibility complex class I-related gene protein-like [K06751]
* 122864719: H-2 class I histocompatibility antigen, L-D alpha chain-like [K06751]
* 122872723: major histocompatibility complex class I-related gene protein-like isoform X1 [K06751]
* 122869527: H-2 class II histocompatibility antigen, A-Q alpha chain-like [K06752]
* 122870202: H-2 class II histocompatibility antigen, E-S beta chain-like isoform X1 [K06752]
* 122870250: H-2 class II histocompatibility antigen, E-S beta chain-like [K06752]
* 122870319: LOW QUALITY PROTEIN: RLA class II histocompatibility antigen, DP alpha-1 chain-like [K06752]
* 122881495: H-2 class II histocompatibility antigen, E-S beta chain-like [K06752]
* 122881496: H-2 class II histocompatibility antigen, A-U alpha chain-like [K06752]
* 122868508: immunoglobulin heavy chain [K06856]
* sec61g (122866210): protein transport protein SEC61 subunit gamma and related proteins [K07342]
* 122862820: tubulin alpha-1B chain-like [K07374]
* 122871760: tubulin alpha-4A chain-like [K07374]
* 122871820: tubulin alpha-1A chain-like [K07374]
* 122871822: tubulin alpha-1D chain-like [K07374]
* tuba1c (122882529): tubulin alpha-1C chain [K07374]
* tuba1a (122882530): LOW QUALITY PROTEIN: tubulin alpha-1A chain [K07374]
* 122882531: tubulin alpha chain-like [K07374]
* tuba5 (122883627): tubulin alpha 5 isoform X1 [K07374]
* 122883693: tubulin alpha chain [K07374]
* 122886126: LOW QUALITY PROTEIN: tubulin alpha chain-like [K07374]
* 122886127: tubulin alpha chain-like [K07374]
* 122886128: tubulin alpha chain-like [K07374]
* 122862355: tubulin beta-4B chain [K07375]
* 122864432: tubulin beta chain-like [K07375]
* tubb6 (122866501): tubulin, beta 6 class V isoform X1 [K07375]
* tubb4bl (122868673): tubulin beta-4B chain [K07375]
* 122873339: tubulin beta-4B chain-like [K07375]
* tubb2b (122876079): tubulin beta-2b chain [K07375]
* tubb5 (122882051): tubulin beta-5 chain isoform X1 [K07375]
* tubb1 (122887410): tubulin beta-1 chain isoform X1 [K07375]
* 122887428: tubulin beta-2A chain isoform X1 [K07375]
* rac2 (122871503): ras-related C3 botulinum toxin substrate 2 [K07860]
* rab27a (122875583): Ras-related protein Rab-27A [K07885]
* rab27b (122865507): ras-related protein Rab-27B [K07886]
* 122875843: ras-related protein Rab-27B-like [K07886]
* 122864828: ras-related protein Rab-5A isoform X1 [K07887]
* 122881230: ras-related protein Rab-5A-like isoform X1 [K07887]
* rab5b (122885763): ras-related protein Rab-5B [K07888]
* 122867179: ras-related protein Rab-5C-like [K07889]
* rab5c (122868951): ras-related protein Rab-5C [K07889]
* 122866819: ras-related protein rab7-like [K07897; EC 3.6.5.2]
* 122888759: ras-related protein rab7 [K07897; EC 3.6.5.2]
* cyba (122882297): cytochrome b-245, alpha polypeptide [K08009]
* ncf2 (122867051): neutrophil cytosolic factor 2 [K08010]
* ncf1 (122888293): neutrophil cytosolic factor 1 [K08011]
* ncf4 (122871782): neutrophil cytosolic factor 4 [K08012]
* canx (122880687): calnexin [K08054]
* calr (122877498): calreticulin [K08057]
* calr3a (122877731): calreticulin [K08057]
* calr3b (122887592): calreticulin [K08057]
* pik3r4 (122881115): phosphoinositide 3-kinase regulatory subunit 4 isoform X1 [K08333; EC 2.7.11.1]
* becn1 (122867199): beclin [K08334]
* atg12 (122882105): ubiquitin-like protein ATG12 isoform X1 [K08336]
* atg7 (122866098): ubiquitin-like modifier-activating enzyme ATG7 [K08337]
* atg5 (122882275): autophagy protein 5 isoform X1 [K08339]
* 122870653: gamma-aminobutyric acid receptor-associated protein [K08341]
* 122873347: gamma-aminobutyric acid receptor-associated protein-like 2 isoform X1 [K08341]
* gabarapl2 (122874991): gamma-aminobutyric acid receptor-associated protein-like 2 isoform X1 [K08341]
* zgc:92606 (122882104): gamma-aminobutyric acid receptor-associated protein-like 1 [K08341]
* 122869437: cysteine protease ATG4 [K08342; EC 3.4.22.-]
* atg4da (122872854): cysteine protease ATG4 [K08342; EC 3.4.22.-]
* atg4b (122877547): cysteine protease ATG4 [K08342; EC 3.4.22.-]
* atg4c (122877895): cysteine protease ATG4 [K08342; EC 3.4.22.-]
* atg3 (122872045): ubiquitin-like-conjugating enzyme ATG3 [K08343]
* stx7l (122863573): syntaxin-7 [K08488]
* stx18 (122868794): syntaxin 18 [K08492]
* 122862024: synaptosomal-associated protein 23-like isoform X1 [K08508]
* vamp7 (122879866): vesicle-associated membrane protein 7 isoform X1 [K08515]
* sec22bb (122878045): vesicle transport protein SEC22 [K08517]
* sec22ba (122887312): vesicle transport protein SEC22 [K08517]
* sec61b (122881298): protein transport protein SEC61 subunit beta [K09481]
* 122866843: collectin sub-family member 12 [K10062]
* colec12 (122887641): collectin sub-family member 12 [K10062]
* m6pr (122882079): cation-dependent mannose-6-phosphate receptor [K10089]
* 122870109: toll-like receptor 2 type-2 [K10159]
* 122874079: LOW QUALITY PROTEIN: toll-like receptor 2 [K10159]
* 122880368: toll-like receptor 2 isoform X1 [K10159]
* tlr18 (122881275): toll-like receptor 18 [K10159]
* dync1h1 (122861743): cytoplasmic dynein 1 heavy chain 1 isoform X1 [K10413]
* dync2h1 (122879450): cytoplasmic dynein 2 heavy chain 1 isoform X1 [K10414]
* dync1i1a (122863970): cytoplasmic dynein 1 intermediate chain 1 isoform X1 [K10415]
* dync1i2a (122885521): dynein, cytoplasmic 1, intermediate chain 2a isoform X1 [K10415]
* 122886816: dynein, cytoplasmic 1, intermediate chain 2a-like isoform X1 [K10415]
* dync1li1 (122863952): cytoplasmic dynein 1 light intermediate chain 1 isoform X1 [K10416]
* dync1li2 (122880633): cytoplasmic dynein 1 light intermediate chain 2 isoform X1 [K10416]
* dync2li1 (122884051): cytoplasmic dynein 2 light intermediate chain 1 isoform X1 [K10417]
* dynll1 (122875691): dynein light chain 1, cytoplasmic [K10418]
* dynll2a (122879234): dynein, light chain, LC8-type 2a [K10418]
* dynll2b (122888226): dynein, light chain, LC8-type 2b isoform X1 [K10418]
* dynlrb1 (122869826): dynein light chain roadblock-type 1 [K10419]
* 122875019: dynein light chain roadblock-type [K10419]
* dynlt1b (122862782): dynein light chain Tctex-type 1 [K10420]
* 122871827: dynein light chain Tctex-type 1/3 [K10420]
* 122885627: dynein light chain Tctex-type 1/3 [K10420]
* dctn2 (122863369): dynactin subunit 2 isoform X1 [K10424]
* dctn3 (122882278): dynactin subunit 3 [K10425]
* dctn4 (122880822): dynactin subunit 4 isoform X1 [K10426]
* 122870598: dynactin subunit 6-like [K10428]
* 122873193: dynactin subunit 6-like [K10428]
* map1lc3a (122869819): microtubule-associated protein 1 light chain [K10435]
* map1lc3c (122873092): microtubule-associated protein 1 light chain [K10435]
* map1lc3b (122875607): microtubule-associated protein 1 light chain [K10435]
* map1lc3cl (122880260): microtubule-associated protein 1 light chain [K10435]
* sec61a1a (122861557): protein transport protein SEC61 subunit alpha [K10956]
* 122888782: protein transport protein SEC61 subunit alpha [K10956]
* 122873417: aminopeptidase N-like [K11140; EC 3.4.11.2]
* 122873439: aminopeptidase Ey-like [K11140; EC 3.4.11.2]
* anpeplb (122874315): alanyl (membrane) aminopeptidase a [K11140; EC 3.4.11.2]
* 122874477: aminopeptidase N-like isoform X1 [K11140; EC 3.4.11.2]
* hgs (122869092): hepatocyte growth factor-regulated tyrosine kinase substrate [K12182]
* eea1 (122874234): early endosome antigen 1 [K12478]
* nos1 (122876330): nitric oxide synthase, brain [K13240; EC 1.14.13.39]
* stx4 (122868223): syntaxin-4 [K13502]
* 122864490: vesicle-associated membrane protein 2 [K13504]
* vamp2 (122888171): vesicle-associated membrane protein 2 [K13504]
* vamp3 (122868008): vesicle-associated membrane protein 3 [K13505]
* stx12 (122863809): syntaxin-12 [K13813]
* coro1a (122868776): coronin-1A [K13882]
* 122879431: RILP-like protein 1 isoform X1 [K13883]
* marco (122885748): macrophage receptor with collagenous structure [K13884]
* scarb1 (122865614): scavenger receptor class B member 1 isoform X1 [K13885]
* 122865445: lysozyme C-like [K13915; EC 3.2.1.17]
* actr1b (122865463): actin related protein 1B [K16575]
* actr10 (122863625): actin-related protein 10 isoform X1 [K16576]
* 122861455: thrombospondin-1-like [K16857]
* thbs1b (122863142): thrombospondin-1 [K16857]
* atg16l1 (122878550): autophagy-related protein 16-1 [K17890]
* rubcn (122878351): run domain Beclin-1 interacting and cysteine-rich containing protein [K19330]
* 122876275: Rab5 GDP/GTP exchange factor [K20131]
* rabgef1l (122879675): Rab5 GDP/GTP exchange factor [K20131]
* rabgef1 (122887950): Rab5 GDP/GTP exchange factor [K20131]
* osbpl1a (122877183): oxysterol-binding protein-related protein 1/2 [K20174]
* 122882868: oxysterol-binding protein-related protein 1/2 [K20174]
* 122887145: oxysterol-binding protein-related protein 1/2 [K20174]
* vps11 (122888337): vacuolar protein sorting-associated protein 11 homolog isoform X1 [K20179]
* vps16 (122871913): vacuolar protein sorting-associated protein 16 homolog isoform X1 [K20180]
* vps18 (122863706): vacuolar protein sorting-associated protein 18 homolog [K20181]
* vps33a (122876652): vacuolar protein sorting-associated protein 33A [K20182]
* vps39 (122861726): vam6/Vps39-like protein isoform X1 [K20183]
* vps41 (122866372): vacuolar protein sorting-associated protein 41 homolog [K20184]
* 122885049: vacuolar fusion protein MON1 [K20195]
* mon1a (122888085): vacuolar fusion protein MON1 [K20195]
* atg16l2 (122878586): autophagy-related protein 16-2 [K20868]
* uvrag (122888322): UV radiation resistance-associated gene protein [K21249]
* cybb (122871816): NADPH oxidase 2 [K21421; EC 1.-.-.-]
* hvcn1 (122880473): voltage-gated hydrogen channel 1 [K22644]
* dnm2a (122868658): dynamin-3 isoform X1 [K23484; EC 3.6.5.5]
* 122872871: LOW QUALITY PROTEIN: dynamin-2-like [K23484; EC 3.6.5.5]
* bpifcl (122882729): lipopolysaccharide-binding protein [K25374]
* 122888033: bactericidal permeability-increasing protein [K25374]
* ccz1 (122867753): vacuolar fusion protein CCZ1, animal type [K27045]
* gapvd1 (122876228): GTPase-activating protein and VPS9 domain-containing protein 1 [K27566]
